Siroheme biosynthesis in Candidatus Profftella armatura

Class: Porphyrin-containing compound metabolism. Proteins placed by automatic annotation (unreviewed entries).

Other members. Genes: SSDC_01700 (S5R489)
